Protein biosynthesis > ribosome biogenesis > small ribosomal subunit (SSU) > SSU proteome > component RPS8
Petunia axillaris, MapMan bin assignment (PLAZA 5.0)

Identifier: 17.1.3.1.9
Parent bin: Protein biosynthesis > ribosome biogenesis > small ribosomal subunit (SSU) > SSU proteome

Genes assigned to this bin (3):
- Peaxi162Scf00487g00110
- Peaxi162Scf01133g00020
- Peaxi162Scf00285g00930
